Agmatine biosynthesis in Prevotella corporis

Class: Amine and polyamine biosynthesis. Proteins placed by automatic annotation (unreviewed entries).

Sub-pathway: agmatine from L-arginine
Step 1 of 1: arginine decarboxylase (EC 4.1.1.19). Genes: speA (HMPREF3226_00698, A0A133QHH7)
  L-arginine + H(+) = agmatine + CO2 [RHEA:17641]
